Pathway: Methane metabolism - Alloalcanivorax xenomutans
KEGG pathway axe00680
Organism: Alloalcanivorax xenomutans (Prokaryotes > Bacteria > other Gammaproteobacteria > Alloalcanivorax)
Projected from a reference pathway through KEGG orthologs, so not all of it need apply to this organism.
Class: Metabolism > Energy metabolism

[Serine biosynthesis, glycerate-3P => serine (module M00020, complete in this genome)]
1) 3-Phospho-D-glycerate => 3-Phosphonooxypyruvate. 3-Phospho-D-glycerate + NAD+ <=> 3-Phosphonooxypyruvate + NADH + H+ (R01513, EC 1.1.1.95). Catalysed by D-3-phosphoglycerate dehydrogenase / 2-oxoglutarate reductase: P40_00125.
2) 3-Phosphonooxypyruvate => O-Phospho-L-serine. O-Phospho-L-serine + 2-Oxoglutarate <=> 3-Phosphonooxypyruvate + L-Glutamate (R04173, EC 2.6.1.52). Catalysed by phosphoserine aminotransferase: P40_13830.
3) O-Phospho-L-serine => L-Serine. O-Phospho-L-serine + H2O <=> L-Serine + Orthophosphate (R00582, EC 3.1.3.3). Catalysed by phosphoserine phosphatase: P40_02700; phosphoserine / homoserine phosphotransferase: thrH (P40_10775).

[Formaldehyde assimilation, serine pathway (module M00346, partly present)]
1) Glycine => L-Serine. 5,10-Methylenetetrahydrofolate + Glycine + H2O <=> Tetrahydrofolate + L-Serine (R00945, EC 2.1.2.1). Catalysed by glycine hydroxymethyltransferase: glyA (P40_03825).
2) L-Serine => Hydroxypyruvate. Reaction R00588. No gene is listed for this step.
3) Hydroxypyruvate => D-Glycerate. D-Glycerate + NAD+ <=> Hydroxypyruvate + NADH + H+ (R01388, EC 1.1.1.29). Catalysed by glycerate dehydrogenase: P40_20265.
4) D-Glycerate => 2-Phospho-D-glycerate. D-Glycerate + ATP <=> 2-Phospho-D-glycerate + ADP (R08572, EC 2.7.1.165). Catalysed by glycerate 2-kinase: P40_20495.
5) 2-Phospho-D-glycerate <=> Phosphoenolpyruvate. 2-Phospho-D-glycerate <=> Phosphoenolpyruvate + H2O (R00658, EC 4.2.1.11). Catalysed by enolase 1/2/3: eno (P40_09255).
6) Phosphoenolpyruvate => Oxaloacetate. Orthophosphate + Oxaloacetate <=> H2O + Phosphoenolpyruvate + CO2 (R00345, EC 4.1.1.31). Catalysed by phosphoenolpyruvate carboxylase: P40_15665.
7) Oxaloacetate => (S)-Malate. (S)-Malate + NAD+ <=> Oxaloacetate + NADH + H+ (R00342, EC 1.1.1.37). Catalysed by malate dehydrogenase: P40_11820.
8) (S)-Malate => L-Malyl-CoA. Reaction R01256. No gene is listed for this step.
9) L-Malyl-CoA => Glyoxylate. Reaction R00473. No gene is listed for this step.
10) Glyoxylate => Glycine. Reaction R00588. No gene is listed for this step.

[Formaldehyde assimilation, ribulose monophosphate pathway (module M00345, partly present)]
1) D-Ribulose 5-phosphate + Formaldehyde => D-arabino-Hex-3-ulose 6-phosphate. Reaction R05338. No gene is listed for this step.
2) D-arabino-Hex-3-ulose 6-phosphate => D-Fructose 6-phosphate. Reaction R05339. No gene is listed for this step.
3) D-Fructose 6-phosphate => D-Fructose 1,6-bisphosphate. ATP + D-Fructose 6-phosphate <=> ADP + D-Fructose 1,6-bisphosphate (R00756, EC 2.7.1.11). Catalysed by ATP-dependent phosphofructokinase / diphosphate-dependent phosphofructokinase: P40_04990.
4) D-Fructose 1,6-bisphosphate <=> D-Glyceraldehyde 3-phosphate. D-Fructose 1,6-bisphosphate <=> Glycerone phosphate + D-Glyceraldehyde 3-phosphate (R01068, EC 4.1.2.13). Catalysed by fructose-bisphosphate aldolase, class II: P40_01290.

[Further reactions]
* Acetate <=> Acetyl-CoA. ATP + Acetate + CoA <=> AMP + Diphosphate + Acetyl-CoA (R00235, EC 6.2.1.1). Catalysed by acetyl-CoA synthetase: P40_02460, P40_18560.
* (2R)-O-Phospho-3-sulfolactate => (2R)-3-Sulfolactate. (2R)-O-Phospho-3-sulfolactate + H2O <=> (2R)-3-Sulfolactate + Orthophosphate (R05789, EC 3.1.3.71). Catalysed by 2-phosphosulfolactate phosphatase: P40_19270.
* (2R)-3-Sulfolactate => 3-Sulfopyruvate. (2R)-3-Sulfolactate + NAD+ <=> 3-Sulfopyruvate + NADH + H+ (R07136, EC 1.1.1.37). Catalysed by malate dehydrogenase: P40_11820.
* L-Serine => 5,10-Methylenetetrahydromethanopterin. L-Serine + 5,6,7,8-Tetrahydromethanopterin <=> 5,10-Methylenetetrahydromethanopterin + Glycine + H2O (R09099, EC 2.1.2.1). Catalysed by glycine hydroxymethyltransferase: glyA.
* 2-Phospho-D-glycerate <=> 3-Phospho-D-glycerate (R01518, EC 5.4.2.11). Catalysed by 2,3-bisphosphoglycerate-dependent phosphoglycerate mutase: gpmA (P40_13930).
* Pyruvate => Phosphoenolpyruvate. ATP + Pyruvate + H2O <=> AMP + Phosphoenolpyruvate + Orthophosphate (R00199, EC 2.7.9.2). Catalysed by pyruvate, water dikinase: P40_11300.
* Methylamine => Formaldehyde. Methylamine + H2O + 2 Amicyanin <=> Formaldehyde + Ammonia + 2 Reduced amicyanin + 2 H+ (R00606, EC 1.4.9.1). Catalysed by methylamine dehydrogenase light chain: P40_02480; methylamine dehydrogenase heavy chain: P40_02495.
* S-(Hydroxymethyl)glutathione => S-Formylglutathione. S-(Hydroxymethyl)glutathione + NAD+ <=> S-Formylglutathione + NADH + H+ (R06983, EC 1.1.1.284). Catalysed by S-(hydroxymethyl)glutathione dehydrogenase / alcohol dehydrogenase: P40_01235.
* S-Formylglutathione => Formate. S-Formylglutathione + H2O <=> Formate + Glutathione (R00527, EC 3.1.2.12). Catalysed by S-formylglutathione hydrolase: P40_01230.

[Modules complete in this genome]
* Serine biosynthesis, glycerate-3P => serine (M00020)
